A KEGG organism pathway
Organism: Podarcis muralis (common wall lizard) (Eukaryotes > Animals > Reptiles > Squamata)
Derived from the reference map by orthology, which does not show that the pathway is active here.

[Genes]
POLR1H (114588553): DNA-directed RNA polymerase I subunit RPA12 [K03000]
POLR1B (114594787): DNA-directed RNA polymerase I subunit RPA2 isoform X1 [K03002; EC 2.7.7.6]
POLR1F (114607529): DNA-directed RNA polymerase I subunit RPA43 isoform X1 [K03004]
POLR1E (114587414): LOW QUALITY PROTEIN: DNA-directed RNA polymerase I subunit RPA49 [K03005]
POLR2A (114581501): DNA-directed RNA polymerase II subunit RPB1 [K03006; EC 2.7.7.6]
114582287: DNA-directed RNA polymerases I, II, and III subunit RPABC5-like [K03007]
POLR2L (114599491): DNA-directed RNA polymerases I, II, and III subunit RPABC5 isoform X1 [K03007]
POLR2J (114585801): DNA-directed RNA polymerase II subunit RPB11-a [K03008]
POLR2K (114600375): DNA-directed RNA polymerases I, II, and III subunit RPABC4 [K03009]
POLR2B (114587604): DNA-directed RNA polymerase II subunit RPB2 [K03010; EC 2.7.7.6]
POLR2C (114601767): DNA-directed RNA polymerase II subunit RPB3 [K03011]
POLR2D (114597642): DNA-directed RNA polymerase II subunit RPB4 [K03012]
114588495: DNA-directed RNA polymerases I, II, and III subunit RPABC1-like [K03013]
POLR2E (114588501): DNA-directed RNA polymerases I, II, and III subunit RPABC1 [K03013]
114591451: DNA-directed RNA polymerases I, II, and III subunit RPABC1 [K03013]
POLR2F (114605465): DNA-directed RNA polymerases I, II, and III subunit RPABC2 [K03014]
POLR2G (114586746): DNA-directed RNA polymerase II subunit RPB7 isoform X1 [K03015]
POLR2H (114598049): DNA-directed RNA polymerases I, II, and III subunit RPABC3 isoform X1 [K03016]
POLR2I (114603077): DNA-directed RNA polymerase II subunit RPB9 isoform X1 [K03017]
POLR3A (114597066): DNA-directed RNA polymerase III subunit RPC1 isoform X1 [K03018; EC 2.7.7.6]
POLR3K (114583931): DNA-directed RNA polymerase III subunit RPC10 [K03019]
114589005: DNA-directed RNA polymerases I and III subunit RPAC2-like isoform X1 [K03020]
POLR3B (114605364): DNA-directed RNA polymerase III subunit RPC2 [K03021; EC 2.7.7.6]
POLR3H (114605188): DNA-directed RNA polymerase III subunit RPC8 [K03022]
POLR3C (114586855): DNA-directed RNA polymerase III subunit RPC3 isoform X1 [K03023]
114586567: LOW QUALITY PROTEIN: DNA-directed RNA polymerase III subunit RPC7-like [K03024]
POLR3G (114606910): DNA-directed RNA polymerase III subunit RPC7 isoform X1 [K03024]
POLR3F (114601093): DNA-directed RNA polymerase III subunit RPC6 isoform X1 [K03025]
POLR3D (114585232): DNA-directed RNA polymerase III subunit RPC4-like [K03026]
114585358: DNA-directed RNA polymerase III subunit RPC4-like [K03026]
POLR1C (114594521): DNA-directed RNA polymerases I and III subunit RPAC1 [K03027]
POLR3E (114584763): DNA-directed RNA polymerase III subunit RPC5 [K14721]
114589799: DNA-directed RNA polymerase II subunit GRINL1A-like [K21987]
CRCP (114585139): DNA-directed RNA polymerase III subunit RPC9 isoform X1 [K25304]
POLR1G (114603148): DNA-directed RNA polymerase I subunit RPA34 [K25436]

Name of this pathway: RNA polymerase - Podarcis muralis (common wall lizard)
KEGG pathway pmua03020
Class: Genetic Information Processing > Transcription
